L-tyrosine biosynthesis in Alteromonas mediterranea DE

Class: Amino-acid biosynthesis. Proteins placed by automatic annotation (unreviewed entries).

Other members. Genes: tyrA (MADE_000001021085, T2DJT2)
